Organism: Fundicoccus ignavus. Proteins placed by automatic annotation (unreviewed entries).

Sub-pathway: glutathione from L-cysteine and L-glutamate
Step 1 of 2: glutamate--cysteine ligase (EC 6.3.2.2); glutathione synthase (EC 6.3.2.3). Genes: gshAB (GIY09_11160, A0A6I2H1A0)
  L-cysteine + L-glutamate + ATP = gamma-L-glutamyl-L-cysteine + ADP + phosphate + H(+) [RHEA:13285]
  gamma-L-glutamyl-L-cysteine + glycine + ATP = glutathione + ADP + phosphate + H(+) [RHEA:13557]

Pathway: glutathione biosynthesis (sulfur metabolism) in Fundicoccus ignavus.
